A KEGG organism pathway
Organism: Chryseobacterium salivictor (Prokaryotes > Bacteria > Bacteroidota > Chryseobacterium)
Genes are placed on KEGG's reference pathway by orthology. The organism may not use every step.
Only part of this genome's gene assignments is listed here.

Reactions:
* UDP-alpha-D-galactose <=> UDP-glucose. UDP-glucose <=> UDP-alpha-D-galactose (R00291, EC 5.1.3.2). Catalysed by UDP-glucose 4-epimerase: galE (NBC122_01912).
* D-Tagatose 6-phosphate <=> D-Tagatose 1,6-bisphosphate. D-Tagatose 6-phosphate + ATP <=> D-Tagatose 1,6-bisphosphate + ADP (R03236, EC 2.7.1.11). Catalysed by 6-phosphofructokinase 1: pfkA (NBC122_01747); 6-phosphofructokinase 2: pfkB (NBC122_00092).
* D-Tagatose 6-phosphate <=> D-Tagatose 1,6-bisphosphate. CTP + D-Tagatose 6-phosphate <=> CDP + D-Tagatose 1,6-bisphosphate (R03237, EC 2.7.1.11). Catalysed by 6-phosphofructokinase 1: pfkA; 6-phosphofructokinase 2: pfkB.
* D-Tagatose 6-phosphate <=> D-Tagatose 1,6-bisphosphate. UTP + D-Tagatose 6-phosphate <=> UDP + D-Tagatose 1,6-bisphosphate (R03238, EC 2.7.1.11). Catalysed by 6-phosphofructokinase 1: pfkA; 6-phosphofructokinase 2: pfkB.
* D-Tagatose 6-phosphate <=> D-Tagatose 1,6-bisphosphate. ITP + D-Tagatose 6-phosphate <=> IDP + D-Tagatose 1,6-bisphosphate (R03239, EC 2.7.1.11). Catalysed by 6-phosphofructokinase 1: pfkA; 6-phosphofructokinase 2: pfkB.
* alpha-D-Glucose <=> alpha-D-Glucose 6-phosphate. ATP + alpha-D-Glucose <=> ADP + alpha-D-Glucose 6-phosphate (R01786, EC 2.7.1.2). Catalysed by glucokinase: glk_1 (NBC122_00176), glk_2 (NBC122_02128); glucokinase: glcK (NBC122_00996).
* D-Glucose 1-phosphate <=> alpha-D-Glucose 6-phosphate (R00959, EC 5.4.2.2). Catalysed by phosphoglucomutase: pgcA (NBC122_02496).

Name of this pathway: Galactose metabolism - Chryseobacterium salivictor
KEGG pathway csal00052
Class: Metabolism > Carbohydrate metabolism
